MapMan bin: Photosynthesis > photophosphorylation > photosystem II > repair and reassembly cycle > assembly factor (CYP38)
Species: Ananas comosus
Database: MapMan bin assignment (PLAZA 5.0)
Identifier: 1.1.1.4.8
Parent bin: Photosynthesis > photophosphorylation > photosystem II > repair and reassembly cycle

Genes assigned to this bin (1):
- LOC109718402 (peptidyl-prolyl cis-trans isomerase CYP38, chloroplastic)
